Organism: [Clostridium] fimetarium. Proteins placed by automatic annotation (unreviewed entries).

Sub-pathway: L-homoserine from L-aspartate
Step 1 of 3: aspartate kinase (EC 2.7.2.4). Genes: SAMN05421659_112144 (A0A1I0R8L7)
  L-aspartate + ATP = 4-phospho-L-aspartate + ADP [RHEA:23776]
Step 3 of 3: homoserine dehydrogenase (EC 1.1.1.3). Genes: SAMN05421659_112142 (A0A1I0R826)
  L-homoserine + NADP(+) = L-aspartate 4-semialdehyde + NADPH + H(+) [RHEA:15761]

Sub-pathway: L-methionine from L-homocysteine (MetH route)
Step 1 of 1: methionine synthase (EC 2.1.1.13). Genes: SAMN05421659_1172 (A0A1I0RJG4)
  (6S)-5-methyl-5,6,7,8-tetrahydrofolate + L-homocysteine = (6S)-5,6,7,8-tetrahydrofolate + L-methionine [RHEA:11172]

Sub-pathway: O-acetyl-L-homoserine from L-homoserine
Step 1 of 1: homoserine O-acetyltransferase (EC 2.3.1.31). Genes: metAA (SAMN05421659_11587, A0A1I0RGW7)
  L-homoserine + acetyl-CoA = O-acetyl-L-homoserine + CoA [RHEA:13701]

Pathway: L-methionine biosynthesis via de novo pathway (amino-acid biosynthesis) in [Clostridium] fimetarium.
